A KEGG organism pathway
Organism: Pseudonocardia sp. EC080619-01 (Prokaryotes > Bacteria > Actinomycetota > Pseudonocardia)
Projected from a reference pathway through KEGG orthologs, so not all of it need apply to this organism.

[Genes]
* AD017_25885: hypothetical protein [K16383]
* AD017_25855: polyketide synthase [K16387]
* AD017_25875: MGT family glycosyltransferase [K16388]
* AD017_25865: cytochrome P450 [K16389]
* AD017_25860: cytochrome P450 [K16390]

The pathway described above: Type I polyketide structures - Pseudonocardia sp. EC080619-01
KEGG pathway pecq01052
Class: Metabolism > Metabolism of terpenoids and polyketides
